ADP-L-glycero-beta-D-manno-heptose biosynthesis in Laminaria digitata
Subsystem of phaeogem Laminaria digitata MALE, a genome-scale metabolic model of Laminaria digitata. It holds 5 reactions and 10 genes.

1. D-glycero-D-manno-heptose 7-phosphate aldose-ketose-isomerase (RXN0-4301)
   D-sedoheptulose 7-phosphate -> D-glycero-D-manno-heptose 7-phosphate  (cytosol)
   Genes: (L_digitata_M_contig111932_1_1) or (L_digitata_M_contig98539_2_1) or (L_digitata_M_contig108381_1_1)

2. ATP:D-glycero-beta-D-manno-heptose 7-phosphate 1-phosphotransferase (RXN0-4341)
   D-glycero-D-manno-heptose 7-phosphate + ATP -> H+ + D-glycero-β-D-manno-heptose 1,7-bisphosphate + ADP  (cytosol)
   Genes: (L_digitata_M_contig59150_1_1 and L_digitata_M_contig110086_1_1) or (L_digitata_M_contig119167_1_1)

3. D-glycero-D-manno-heptose 1,7-bisphosphate phosphatase (RXN0-4361)
   D-glycero-β-D-manno-heptose 1,7-bisphosphate + H2O -> D-glycero-β-D-manno-heptose 1-phosphate + phosphate  (cytosol)
   Genes: L_digitata_M_contig63888_1_1

4. D-glycero-D-manno-hepose 1-phosphate adenyltransferase (RXN0-4342)
   H+ + D-glycero-β-D-manno-heptose 1-phosphate + ATP -> ADP-D-glycero-β-D-manno-heptose + diphosphate  (cytosol)
   Genes: (L_digitata_M_contig59150_1_1 and L_digitata_M_contig110086_1_1) or (L_digitata_M_contig119167_1_1)

5. ADP-D-glycero-D-manno-heptose 6-epimerase (5.1.3.20-RXN)
   ADP-D-glycero-β-D-manno-heptose -> ADP-L-glycero-β-D-manno-heptose  (cytosol)
   Genes: L_digitata_M_contig136178_1_1 and L_digitata_M_contig87796_2_1 and L_digitata_M_contig86284_3_1